A KEGG organism pathway
Organism: Providencia heimbachae (Prokaryotes > Bacteria > Enterobacteria > Providencia)
Projected from a reference pathway through KEGG orthologs, so not all of it need apply to this organism.

## Genes
  sipB (NCTC12003_00209): invasin B [K13285]

Name of this pathway: Bacterial invasion of epithelial cells - Providencia heimbachae
KEGG pathway phei05100
Class: Human Diseases > Infectious disease: bacterial
